# Cell cycle organisation > organelle division > mitochondrion and peroxisome division > PEX11-repression factor (FHA3)

Organism: Secale cereale
Source: MapMan bin assignment (PLAZA 5.0)

Genes assigned to this bin (3):
- GWHGASIY014660
- GWHGASIY014661
- GWHGASIY020063

Identifier: 13.6.2.6
Parent bin: Cell cycle organisation > organelle division > mitochondrion and peroxisome division
